A KEGG organism pathway
Organism: Mycolicibacterium fallax (Prokaryotes > Bacteria > Actinomycetota > Mycolicibacterium)
Derived from the reference map by orthology, which does not show that the pathway is active here.

Reactions
  Perillyl aldehyde => Perillic acid. Perillyl aldehyde + H2O + NAD+ <=> Perillic acid + NADH + H+ (R06366, EC 1.2.1.3). Catalysed by aldehyde dehydrogenase (NAD+): MFAL_01100, MFAL_01200, MFAL_17290, MFAL_20500, MFAL_24680, MFAL_25510, MFAL_34280, MFAL_34820.
  Limonene-1,2-epoxide => Limonene-1,2-diol. Limonene-1,2-epoxide + H2O <=> Limonene-1,2-diol (R05784, EC 3.3.2.8). Catalysed by limonene-1,2-epoxide hydrolase: MFAL_04080.
  (4S)-Limonene-1,2-epoxide => (1R,2R,4S)-Limonene-1,2-diol. (4S)-Limonene-1,2-epoxide + H2O <=> (1R,2R,4S)-Limonene-1,2-diol (R09387, EC 3.3.2.8). Catalysed by limonene-1,2-epoxide hydrolase: MFAL_04080.

This pathway is Limonene and pinene degradation - Mycolicibacterium fallax.
KEGG pathway mfx00903
Class: Metabolism > Metabolism of terpenoids and polyketides
